# DNA replication - Ensifer sp. PDNC004
KEGG pathway enp03030
Organism: Ensifer sp. PDNC004 (Prokaryotes > Bacteria > Alphaproteobacteria > Ensifer)
Genes are placed on KEGG's reference pathway by orthology. The organism may not use every step.
Class: Genetic Information Processing > Replication and repair

[Genes]
* JVX98_06070: 3'-5' exonuclease [K02342; EC 2.7.7.7]
* dnaQ (JVX98_22505): DNA polymerase III subunit epsilon [K02342; EC 2.7.7.7]
* dnaE (JVX98_15445): DNA polymerase III subunit alpha [K02337; EC 2.7.7.7]
* JVX98_21555: DNA polymerase III subunit gamma/tau [K02343; EC 2.7.7.7]
* JVX98_12430: DNA polymerase III subunit delta' [K02341; EC 2.7.7.7]
* JVX98_22570: DNA polymerase III subunit delta [K02340; EC 2.7.7.7]
* JVX98_16190: DNA polymerase III subunit chi [K02339; EC 2.7.7.7]
* JVX98_20805: DNA polymerase III subunit beta [K02338; EC 2.7.7.7]
* dnaN (JVX98_28180): DNA polymerase III subunit beta [K02338; EC 2.7.7.7]
* JVX98_13300: helicase DnaB [K02314; EC 5.6.2.3]
* JVX98_16310: replicative DNA helicase [K02314; EC 5.6.2.3]
* JVX98_28055: DNA primase [K02316; EC 2.7.7.101]
* JVX98_12640: single-stranded DNA-binding protein [K03111]
* rnhA (JVX98_17705): ribonuclease HI [K03469; EC 3.1.26.4]
* JVX98_18130: ribonuclease HII [K03470; EC 3.1.26.4]
* polA (JVX98_21810): DNA polymerase I [K02335; EC 2.7.7.7]
* ligA (JVX98_08825): NAD-dependent DNA ligase LigA [K01972; EC 6.5.1.2]
